Pathway: One carbon pool by folate - Chlamydia psittaci 6BC
KEGG pathway chp00670
Organism: Chlamydia psittaci 6BC (Prokaryotes > Bacteria > Chlamydiota > Chlamydia)
Projected from a reference pathway through KEGG orthologs, so not all of it need apply to this organism.
Class: Metabolism > Metabolism of cofactors and vitamins

## C1-unit interconversion, prokaryotes (module M00140, partly present)
(1) Tetrahydrofolate <=> 5,10-Methylenetetrahydrofolate. 5,10-Methylenetetrahydrofolate + Glycine + H2O <=> Tetrahydrofolate + L-Serine (R00945, EC 2.1.2.1). Catalysed by glycine hydroxymethyltransferase: CPSIT_0250.
(2) 5,10-Methylenetetrahydrofolate <=> 5,10-Methenyltetrahydrofolate. 5,10-Methylenetetrahydrofolate + NADP+ <=> 5,10-Methenyltetrahydrofolate + NADPH (R01220, EC 1.5.1.5). Catalysed by methylenetetrahydrofolate dehydrogenase (NADP+) / methenyltetrahydrofolate cyclohydrolase: CPSIT_0487.
(3) 5,10-Methenyltetrahydrofolate <=> 10-Formyltetrahydrofolate. 5,10-Methenyltetrahydrofolate + H2O <=> 10-Formyltetrahydrofolate + H+ (R01655, EC 3.5.4.9). Catalysed by methylenetetrahydrofolate dehydrogenase (NADP+) / methenyltetrahydrofolate cyclohydrolase: CPSIT_0487.
(4) 10-Formyltetrahydrofolate <=> Tetrahydrofolate. Reaction R00943. No gene is listed for this step.

## Further reactions
* Dihydrofolate <=> Tetrahydrofolate. Tetrahydrofolate + NAD+ <=> Dihydrofolate + NADH + H+ (R00936, EC 1.5.1.3). Catalysed by dihydrofolate reductase: CPSIT_1058.
* Dihydrofolate <=> Tetrahydrofolate. Tetrahydrofolate + NADP+ <=> Dihydrofolate + NADPH + H+ (R00939, EC 1.5.1.3). Catalysed by dihydrofolate reductase: CPSIT_1058.
* Folinic acid => 5,10-Methenyltetrahydrofolate. ATP + Folinic acid + H+ <=> ADP + Orthophosphate + 5,10-Methenyltetrahydrofolate (R02301, EC 6.3.3.2). Catalysed by 5-formyltetrahydrofolate cyclo-ligase: CPSIT_1054.
* Folate => Tetrahydrofolate. Tetrahydrofolate + 2 NAD+ <=> Folate + 2 NADH + 2 H+ (R00937, EC 1.5.1.3). Catalysed by dihydrofolate reductase: CPSIT_1058.
* Folate => Tetrahydrofolate. Tetrahydrofolate + 2 NADP+ <=> Folate + 2 NADPH + 2 H+ (R00940, EC 1.5.1.3). Catalysed by dihydrofolate reductase: CPSIT_1058.
* Folate <=> Dihydrofolate. Dihydrofolate + NAD+ <=> Folate + NADH + H+ (R02235, EC 1.5.1.3). Catalysed by dihydrofolate reductase: CPSIT_1058.
* Folate <=> Dihydrofolate. Dihydrofolate + NADP+ <=> Folate + NADPH + H+ (R02236, EC 1.5.1.3). Catalysed by dihydrofolate reductase: CPSIT_1058.

## Other genes on the map
* CPSIT_0389: glycine cleavage system H protein [K02437]
* lpdA (CPSIT_0989): dihydrolipoyl dehydrogenase [K00382; EC 1.8.1.4]

## Compounds on the reference map, across all species
ATP; S-Adenosyl-L-methionine; S-Adenosyl-L-homocysteine; Glycine; L-Serine; L-Methionine; L-Cysteine; Tetrahydrofolate; Choline; 5,10-Methylenetetrahydrofolate; L-Homocysteine; Adenosine; Sarcosine; 10-Formyltetrahydrofolate; dTMP; dUMP; Dihydrofolate; 5-Methyltetrahydrofolate; 5,10-Methenyltetrahydrofolate; Folate; Betaine aldehyde; 5-Formiminotetrahydrofolate; Betaine; N,N-Dimethylglycine; L-Cystathionine; Folinic acid

## Related pathways
* Glycine, serine and threonine metabolism; Cysteine and methionine metabolism; Folate biosynthesis
